MapMan bin: Coenzyme metabolism > iron-sulfur cluster assembly machinery > plastidial SUF system > assembly phase > SUF-SE sulfur transfer complex > cysteine desulfurase activator component SUF-E2/3
Species: Anthoceros agrestis
Database: MapMan bin assignment (PLAZA 5.0)
Identifier: 7.11.1.1.2.3
Parent bin: Coenzyme metabolism > iron-sulfur cluster assembly machinery > plastidial SUF system > assembly phase > SUF-SE sulfur transfer complex

Genes assigned to this bin (1):
- AagrBONN_evm.TU.Sc2ySwM_368.2356
